UDP-alpha-D-glucuronate biosynthesis in Gossypium armourianum

Class: Nucleotide-sugar biosynthesis. Proteins placed by automatic annotation (unreviewed entries).

Sub-pathway: UDP-alpha-D-glucuronate from UDP-alpha-D-glucose
Step 1 of 1: UDP-glucose 6-dehydrogenase (EC 1.1.1.22). Genes: Goarm_018202 (A0A7J9IGT8), Goarm_013113 (A0A7J9J296), Goarm_016044 (A0A7J9JBB8), Goarm_006459 (A0A7J9JI28), Goarm_007002 (A0A7J9JKI3), Goarm_000543 (A0A7J9KA48)
  UDP-alpha-D-glucose + 2 NAD(+) + H2O = UDP-alpha-D-glucuronate + 2 NADH + 3 H(+) [RHEA:23596]
